Pathway: Carbapenem biosynthesis - Alteromonas macleodii English Channel 673
KEGG pathway amg00332
Organism: Alteromonas macleodii English Channel 673 (Prokaryotes > Bacteria > other Gammaproteobacteria > Alteromonas)
Derived from the reference map by orthology, which does not show that the pathway is active here.
Class: Metabolism > Biosynthesis of other secondary metabolites

Reactions:
  L-Glutamate => L-Glutamyl 5-phosphate. ATP + L-Glutamate <=> ADP + L-Glutamyl 5-phosphate (R00239, EC 2.7.2.11). Catalysed by glutamate 5-kinase: AMEC673_09065, AMEC673_19330.
  L-Glutamyl 5-phosphate => L-Glutamate 5-semialdehyde. L-Glutamate 5-semialdehyde + Orthophosphate + NADP+ <=> L-Glutamyl 5-phosphate + NADPH + H+ (R03313, EC 1.2.1.41). Catalysed by glutamate-5-semialdehyde dehydrogenase: AMEC673_09070.
